L-phenylalanine biosynthesis in Neobacillus notoginsengisoli

Class: Amino-acid biosynthesis. Proteins placed by automatic annotation (unreviewed entries).

Sub-pathway: phenylpyruvate from prephenate
Step 1 of 1: prephenate dehydratase (EC 4.2.1.51). Genes: D1B31_05150 (A0A417YWU0)
  prephenate + H(+) = 3-phenylpyruvate + CO2 + H2O [RHEA:21648]
